Gut microbiome atlas model msp_0951: Aminoacyl-tRNA biosynthesis
Organism: unclassified Alistipes (metagenomic species pangenome msp_0951)
18 reactions.
The model file names no subsystems; reactions are grouped by the subsystem or pathway that their identifiers have in BiGG, VMH, KEGG or MetaCyc, so a group may be only a fragment of its pathway.

reaction | equation | compartment | EC | gene rule | PMID
L-Tyrosine:tRNA(Tyr) ligase (AMP-forming) | ATP + H+ + L-Tyrosine + tRNA(Tyr) -> PPi + AMP + L-Tyrosyl-tRNA(Tyr) | cytosol | 6.1.1.1 | - | -
L-Alanine:tRNA(Ala) ligase (AMP-forming) | ATP + L-Alanine + H+ + tRNA(Ala) -> PPi + AMP + L-Alanyl-tRNA | cytosol | 6.1.1.7 | - | -
L-Arginine:tRNA(Arg) ligase (AMP-forming) | ATP + L-Arginine + H+ + tRNA(Arg) -> PPi + AMP + L-Arginyl-tRNA | cytosol | 6.1.1.19 | - | -
L-Asparagine:tRNA(Asn) ligase (AMP-forming) | ATP + H+ + L-Asparagine + tRNA(Asn) -> PPi + AMP + Asn-tRNA(Asn) | cytosol | 6.1.1.22 | - | -
L-Cysteine:tRNA(Cys) ligase (AMP-forming) | ATP + H+ + L-Cysteine + tRNA(Cys) -> PPi + AMP + L-Cysteinyl-tRNA(Cys) | cytosol | 6.1.1.16 | - | -
L-Glutamine:tRNA(Gln) ligase (AMP-forming) | ATP + L-Glutamine + H+ + tRNA(Gln) -> PPi + AMP + Gln-tRNA(Gln) | cytosol | 6.1.1.18 | - | -
Glycine:tRNA(Gly) ligase (AMP-forming) | ATP + Glycine + H+ + tRNA(Gly) -> PPi + AMP + Glycyl-tRNA(Gly) | cytosol | 6.1.1.14 | - | -
L-Histidine:tRNA(His) ligase (AMP-forming) | ATP + H+ + L-Histidine + tRNA(His) -> PPi + AMP + L-Histidyl-tRNA(His) | cytosol | 6.1.1.21 | - | -
L-Isoleucine:tRNA(Ile) ligase (AMP-forming) | ATP + H+ + L-Isoleucine + tRNA(Ile) -> PPi + AMP + L-Isoleucyl-tRNA(Ile) | cytosol | 6.1.1.5 | - | -
L-Leucine:tRNA(Leu) ligase (AMP-forming) | ATP + H+ + L-Leucine + tRNA(Leu) -> PPi + AMP + L-Leucyl-tRNA | cytosol | 6.1.1.4 | - | -
L-Methionine:tRNAMet ligase (AMP-forming) | ATP + L-Methionine + H+ + tRNA(Met) -> PPi + AMP + L-Methionyl-tRNA | cytosol | 6.1.1.10 | - | -
L-Phenylalanine:tRNA(Ala) ligase (AMP-forming) | ATP + L-Phenylalanine + H+ + tRNA(Phe) -> PPi + AMP + L-Phenylalanyl-tRNA(Phe) | cytosol | 6.1.1.20 | - | -
L-Proline:tRNA(Pro) ligase (AMP-forming) | ATP + H+ + L-Proline + tRNA(Pro) -> PPi + AMP + L-Prolyl-tRNA(Pro) | cytosol | 6.1.1.15 | - | -
L-Serine:tRNA(Ser) ligase (AMP-forming) | ATP + L-Serine + tRNA(Ser) -> PPi + AMP + L-Seryl-tRNA(Ser) | cytosol | 6.1.1.11 | - | -
L-Threonine:tRNA(Thr) ligase (AMP-forming) | ATP + L-Threonine + tRNA(Thr) -> PPi + AMP + L-Threonyl-tRNA(Thr) | cytosol | 6.1.1.3 | - | -
L-Tryptophan -tRNA(Trp) ligase (AMP-forming) | ATP + L-Tryptophan + H+ + tRNA(Trp) -> PPi + AMP + L-Tryptophanyl-tRNA(Trp) | cytosol | 6.1.1.2 | - | -
L-Valine:tRNAVal ligase (AMP-forming) | ATP + H+ + L-Valine + tRNA(Val) -> PPi + AMP + L-Valyl-tRNA(Val) | cytosol | 6.1.1.9 | - | -
L-Aspartate:tRNA(Asp) ligase (AMP-forming) | ATP + L-Aspartate + H+ + tRNA(Asp) -> PPi + AMP + L-Aspartyl-tRNA(Asp) | cytosol | 6.1.1.12, 6.1.1.23 | - | -